Pathway: Glutathione metabolism - Pseudomonas cannabina pv. alisalensis
KEGG pathway pcab00480
Organism: Pseudomonas cannabina pv. alisalensis (Prokaryotes > Bacteria > other Gammaproteobacteria > Pseudomonas)
The steps and any description are KEGG's general ones. This genome's genes are matched to them by orthology.
Class: Metabolism > Metabolism of other amino acids

## Glutathione biosynthesis, glutamate => glutathione (module M00118, complete in this genome)
1) L-Glutamate => gamma-L-Glutamyl-L-cysteine. ATP + L-Glutamate + L-Cysteine <=> ADP + Orthophosphate + gamma-L-Glutamyl-L-cysteine (R00894, EC 6.3.2.2). Catalysed by glutamate---cysteine ligase: JGS08_00640.
2) gamma-L-Glutamyl-L-cysteine => Glutathione. ATP + gamma-L-Glutamyl-L-cysteine + Glycine <=> ADP + Orthophosphate + Glutathione (R00497, EC 6.3.2.3). Catalysed by glutathione synthase: gshB (JGS08_24045).

## Further reactions
  5-Oxoproline => L-Glutamate. ATP + 5-Oxoproline + 2 H2O <=> ADP + Orthophosphate + L-Glutamate (R00251, EC 3.5.2.9). Catalysed by 5-oxoprolinase (ATP-hydrolysing) subunit A: JGS08_12780, JGS08_23995.
  NADPH + Glutathione disulfide => NADP+ + Glutathione. 2 Glutathione + NADP+ <=> Glutathione disulfide + NADPH + H+ (R00115, EC 1.8.1.7). Catalysed by glutathione reductase (NADPH): gorA (JGS08_12135).
  Glutathione => Glutathione disulfide. Hydrogen peroxide + 2 Glutathione <=> Glutathione disulfide + 2 H2O (R00274, EC 1.11.1.9). Catalysed by glutathione peroxidase: JGS08_05465, JGS08_06400, JGS08_06730.
  Glutathione => Cys-Gly + L-Glutamate. Glutathione + H2O <=> Cys-Gly + L-Glutamate (R00494, EC 3.4.19.13). Catalysed by gamma-glutamyltranspeptidase / glutathione hydrolase: ggt (JGS08_22450).
  Cys-Gly => Glycine + L-Cysteine. Cys-Gly + H2O <=> L-Cysteine + Glycine (R00899, EC 3.4.11.1, 3.4.11.2). Catalysed by leucyl aminopeptidase: JGS08_19385; aminopeptidase N: pepN (JGS08_09215).
  Glutathione + L-Amino acid => (5-L-Glutamyl)-L-amino acid + Cys-Gly. Glutathione + L-Amino acid <=> Cys-Gly + (5-L-Glutamyl)-L-amino acid (R01262, EC 2.3.2.2). Catalysed by gamma-glutamyltranspeptidase / glutathione hydrolase: ggt.
  RX + Glutathione => R-S-Glutathione. RX + Glutathione <=> Halide + R-S-Glutathione (R03522, EC 2.5.1.18). Catalysed by glutathione S-transferase: gstA (JGS08_04250), JGS08_08870, JGS08_13740, JGS08_17625, JGS08_18950, JGS08_21425.
  R-S-Glutathione => R-S-Cysteinylglycine + L-Glutamate. R-S-Glutathione + H2O <=> R-S-Cysteinylglycine + L-Glutamate (R03916, EC 2.3.2.2). Catalysed by gamma-glutamyltranspeptidase / glutathione hydrolase: ggt.
  R-S-Cysteinylglycine => S-Substituted L-cysteine + Glycine. R-S-Cysteinylglycine + H2O <=> S-Substituted L-cysteine + Glycine (R04951, EC 3.4.11.1, 3.4.11.2). Catalysed by leucyl aminopeptidase: JGS08_19385; aminopeptidase N: pepN.
  Glutathione <=> Cys-Gly + 5-Oxoproline (R11861, EC 4.3.2.7). Catalysed by glutathione-specific gamma-glutamylcyclotransferase: JGS08_00890.
  NADP+ => NADPH. Isocitrate + NADP+ <=> 2-Oxoglutarate + CO2 + NADPH + H+ (R00267, EC 1.1.1.42). Catalysed by isocitrate dehydrogenase: JGS08_10970.
  NADP+ => NADPH. 6-Phospho-D-gluconate + NADP+ <=> D-Ribulose 5-phosphate + CO2 + NADPH + H+ (R01528, EC 1.1.1.44). Catalysed by 6-phosphogluconate dehydrogenase: gnd (JGS08_12085).
  NADP+ => NADPH. beta-D-Glucose 6-phosphate + NADP+ <=> D-Glucono-1,5-lactone 6-phosphate + NADPH + H+ (R02736, EC 1.1.1.363, 1.1.1.49). Catalysed by glucose-6-phosphate 1-dehydrogenase: JGS08_12090, zwf (JGS08_19240).
  L-Ornithine => Putrescine. L-Ornithine <=> Putrescine + CO2 (R00670, EC 4.1.1.17). Catalysed by ornithine decarboxylase: JGS08_22380.
  Putrescine => Spermidine. S-Adenosylmethioninamine + Putrescine <=> 5'-Methylthioadenosine + Spermidine (R01920, EC 2.5.1.16). Catalysed by spermidine synthase: speE (JGS08_17520).
  Cadaverine => Aminopropylcadaverine. S-Adenosylmethioninamine + Cadaverine <=> 5'-Methylthioadenosine + Aminopropylcadaverine (R08359, EC 2.5.1.16). Catalysed by spermidine synthase: speE.

## Modules complete in this genome
  Glutathione biosynthesis, glutamate => glutathione (M00118)
